# Neurog1
Organism: Mus musculus (translated from human by orthology)
Identifier: P70660
Protein name: Neurogenin-1

Regulation collected from pathway and interaction resources:
- Mapk7 (Mitogen-activated protein kinase 7) activates Neurog1 [SIGNOR, iPTMnet; PMID 19365559]
- Signalling regulators without a cited paper, each activates Neurog1: Ctnnb1 [Wang]; Rgma [KEGG]
- Ctnnb1 (Catenin beta-1) induces transcription of Neurog1 [NTNU.Curated, Pavlidis2021, TFactS; PMID 15031118, 15142975]
- Hes1 (Transcription factor HES-1) represses transcription of Neurog1 [ExTRI, NTNU.Curated, SIGNOR; PMID 10804175, 30030829]
- Hes5 (Transcription factor HES-5) represses transcription of Neurog1 [ExTRI, GEREDB, NTNU.Curated, SIGNOR; PMID 10804175, 30030829]
- Chd8 (ATP-dependent chromatin remodeler CHD8) represses transcription of Neurog1 [SIGNOR; PMID 32839322]
- Dmrta2 (Doublesex- and mab-3-related transcription factor A2) induces transcription of Neurog1 [ExTRI, NTNU.Curated; PMID 22023386]
- Ezh2 (Histone-lysine N-methyltransferase EZH2) induces transcription of Neurog1 [ExTRI, NTNU.Curated; PMID 20078939]
- Lef1 (Lymphoid enhancer-binding factor 1) induces transcription of Neurog1 [ExTRI, NTNU.Curated; PMID 15031118]
- Neurog3 (Neurogenin-3) induces transcription of Neurog1 [GEREDB, SIGNOR; PMID 19028584]
- Rbpj (Recombining binding protein suppressor of hairless) induces transcription of Neurog1 [TFactS; PMID 9133387]
- Tcf7l1 represses transcription of Neurog1 [Pavlidis2021; PMID 24832538]
- Binding partners, no direction known: Smad1 [HPRD, SPIKE; PMID 11239394, 16189514]; Tcf12 [HINT, HuRI; PMID 33961781]; Tcf4 [HINT, IntAct; PMID 33961781, 25416956]